Glycosylphosphatidylinositol-anchor biosynthesis in Aspergillus felis

Class: Glycolipid biosynthesis. Proteins placed by automatic annotation (unreviewed entries).

Other members. Genes: CNMCM7691_009907 (A0A8H6Q191), CNMCM7691_001622 (A0A8H6QLL8), CNMCM7691_009676 (A0A8H6QN83), CNMCM7691_000409 (A0A8H6QPE8), CNMCM7691_004344 (A0A8H6QPW4), CNMCM7691_006434 (A0A8H6QSD0), CNMCM7691_000918 (A0A8H6QWT1), CNMCM7691_000546 (A0A8H6QYG4), CNMCM7691_002470 (A0A8H6R1T3), CNMCM7691_002996 (A0A8H6R1U9), CNMCM7691_003853 (A0A8H6R389), CNMCM7691_001467 (A0A8H6UYQ8), CNMCM7691_005395 (A0A8H6V1U9), CNMCM7691_004733 (A0A8H6V480), CNMCM7691_008744 (A0A8H6V6J6), CNMCM7691_009926 (A0A8H6VB97)
